Cellular respiration > oxidative phosphorylation > cytochrome c oxidase complex > accessory assembly components > component COX11
Physcomitrium patens, MapMan bin assignment (PLAZA 5.0)

Identifier: 2.4.5.2.1
Parent bin: Cellular respiration > oxidative phosphorylation > cytochrome c oxidase complex > accessory assembly components

Genes assigned to this bin (1):
- LOC112293178 (cytochrome c oxidase assembly protein COX11, mitochondrial)
